Organism: Lolium perenne
Source: MapMan bin assignment (PLAZA 5.0)

Biosynthesis (4):
V3.Lp_chr6_0G3458, V3.Lp_chr1_0G13354, V3.Lp_chr3_0G23222, V3.Lp_chr1_0G18102

MapMan bin: Cell wall organisation > pectin > rhamnogalacturonan II
Identifier: 21.3.3
Parent bin: Cell wall organisation > pectin
Child terms with annotated genes: Cell wall organisation > pectin > rhamnogalacturonan II > biosynthesis (4)
